# Protein biosynthesis > ribosome biogenesis > rRNA biosynthesis > ITS1 rRNA removal > assembly factor (BRX1)

Organism: Aegilops tauschii
Source: MapMan bin assignment (PLAZA 5.0)

Genes assigned to this bin (2):
- AET2Gv21000100
- AET6Gv20550800

Identifier: 17.1.1.8.1
Parent bin: Protein biosynthesis > ribosome biogenesis > rRNA biosynthesis > ITS1 rRNA removal
